Fatty acid biosynthesis in Legionella massiliensis

Class: Lipid metabolism. Proteins placed by automatic annotation (unreviewed entries).

Member: enoyl-[acyl-carrier-protein] reductase (NADH) (EC 1.3.1.9). Genes: fabI_1 (BN59_01931, A0A078KX71), fabI_2 (BN59_03294, A0A078L4H8)
  a 2,3-saturated acyl-[ACP] + NAD(+) = a (2E)-enoyl-[ACP] + NADH + H(+) [RHEA:10240]
Member: beta-ketoacyl-[acyl-carrier-protein] synthase III (EC 2.3.1.180). Genes: fabH_2 (BN59_03584, A0A078L249)
  malonyl-[ACP] + acetyl-CoA + H(+) = 3-oxobutanoyl-[ACP] + CO2 + CoA [RHEA:12080]
Member: 3-oxoacyl-[acyl-carrier-protein] reductase (EC 1.1.1.100). Genes: fabG_5 (BN59_03586, A0A078L5P9)
  a (3R)-hydroxyacyl-[ACP] + NADP(+) = a 3-oxoacyl-[ACP] + NADPH + H(+) [RHEA:17397]
Member: beta-ketoacyl-[acyl-carrier-protein] synthase I (EC 2.3.1.41); beta-ketoacyl-[acyl-carrier-protein] synthase II (EC 2.3.1.179). Genes: fabF_4 (BN59_03588, A0A078KXV9)
  a fatty acyl-[ACP] + malonyl-[ACP] + H(+) = a 3-oxoacyl-[ACP] + holo-[ACP] + CO2 [RHEA:22836]
  (9Z)-hexadecenoyl-[ACP] + malonyl-[ACP] + H(+) = 3-oxo-(11Z)-octadecenoyl-[ACP] + holo-[ACP] + CO2 [RHEA:55040]
Other members. Genes: pksM (BN59_03164, A0A078KWK8), pksN (BN59_00888, A0A078KXY6), accB (BN59_01018, A0A078KYB4), fabF_3 (BN59_02346, A0A078L1Y4), pksJ (BN59_02789, A0A078L2Z9), acpP (BN59_03587, A0A078L5A4)
